Pathway: D-Amino acid metabolism - Methylocystis echinoides
KEGG pathway meci00470
Organism: Methylocystis echinoides (Prokaryotes > Bacteria > Alphaproteobacteria > Methylocystis)
The steps and any description are KEGG's general ones. This genome's genes are matched to them by orthology.
Only part of this genome's gene assignments is listed here.
Class: Metabolism > Metabolism of other amino acids

## Reactions
  L-Alanine <=> D-Alanine (R00401, EC 5.1.1.1). Catalysed by alanine racemase: alr (RVU70_18325).
  D-Glutamine => D-Glutamate. D-Glutamine + H2O <=> D-Glutamate + Ammonia (R01579, EC 3.5.1.2). Catalysed by phosphoribosylformylglycinamidine synthase subunit PurQ / glutaminase: purQ (RVU70_12610).
  D-Glutamate => UDP-N-acetylmuramoyl-L-alanyl-D-glutamate. ATP + UDP-N-acetylmuramoyl-L-alanine + D-Glutamate <=> ADP + Orthophosphate + UDP-N-acetylmuramoyl-L-alanyl-D-glutamate (R02783, EC 6.3.2.9). Catalysed by UDP-N-acetylmuramoylalanine--D-glutamate ligase: murD (RVU70_12445).
  N-Acetyl-D-glutamate <=> N-Acetyl-L-glutamate (R13097, EC 5.1.1.25). Catalysed by L-Ala-D/L-Glu epimerase / N-acetyl-D-glutamate racemase: dgcA (RVU70_08655).
  L-Glutamate <=> D-Glutamate (R00260, EC 5.1.1.3). Catalysed by glutamate racemase: murI (RVU70_08725).
  LL-2,6-Diaminoheptanedioate <=> meso-2,6-Diaminoheptanedioate (R02735, EC 5.1.1.7). Catalysed by diaminopimelate epimerase: dapF (RVU70_03180).
  meso-2,6-Diaminoheptanedioate => L-Lysine. meso-2,6-Diaminoheptanedioate <=> L-Lysine + CO2 (R00451, EC 4.1.1.20). Catalysed by diaminopimelate decarboxylase: lysA (RVU70_06665).
